Betaine biosynthesis via choline pathway in Halomonas lysinitropha

Class: Amine and polyamine biosynthesis. Proteins placed by automatic annotation (unreviewed entries).

Sub-pathway: betaine aldehyde from choline (cytochrome c reductase route)
Step 1 of 1: choline dehydrogenase (EC 1.1.99.1). Genes: betA_2 (HALO32_03150, A0A5K1I6N1)
  choline + A = betaine aldehyde + AH2 [RHEA:17433]

Sub-pathway: betaine from betaine aldehyde
Step 1 of 1: betaine-aldehyde dehydrogenase (EC 1.2.1.8); choline dehydrogenase (EC 1.1.99.1). Genes: betA_1 (HALO32_01703, A0A5K1IBJ0)
  betaine aldehyde + NAD(+) + H2O = glycine betaine + NADH + 2 H(+) [RHEA:15305]
  choline + A = betaine aldehyde + AH2 [RHEA:17433]
Step 1 of 1: betaine-aldehyde dehydrogenase (EC 1.2.1.8). Genes: betB_2 (HALO32_01704, A0A5K1I6T9)
  betaine aldehyde + NAD(+) + H2O = glycine betaine + NADH + 2 H(+) [RHEA:15305]
  betaine aldehyde + NADP(+) + H2O = glycine betaine + NADPH + 2 H(+) [RHEA:30067]

Not placed at a step:
Other members. Genes: betI (HALO32_01705, A0A5K1I5I5)
